# External stimuli response > light > red/far red light > phytochrome-mediated agravitropism > regulator (GIL1)

Organism: Salvia bowleyana
Source: MapMan bin assignment (PLAZA 5.0)

Genes assigned to this bin (1):
- SalBow2G1826

Identifier: 26.1.1.8.1
Parent bin: External stimuli response > light > red/far red light > phytochrome-mediated agravitropism
